Organism: Quercus lobata
Source: MapMan bin assignment (PLAZA 5.0)

Genes assigned to this bin (3):
- QL03p055286
- QL11p019923
- QL11p019873

MapMan bin: Cell cycle organisation > mitosis and meiosis > sister chromatid separation > spindle assembly checkpoint machinery > checkpoint protein (MAD2)
Identifier: 13.3.4.5.4
Parent bin: Cell cycle organisation > mitosis and meiosis > sister chromatid separation > spindle assembly checkpoint machinery
